A KEGG organism pathway
Organism: Cereibacter azotoformans (Prokaryotes > Bacteria > Alphaproteobacteria > Cereibacter)
Projected from a reference pathway through KEGG orthologs, so not all of it need apply to this organism.

Reaction sequence 1:
(1) Phosphatidylethanolamine => Phosphatidyl-N-methylethanolamine. S-Adenosyl-L-methionine + Phosphatidylethanolamine <=> S-Adenosyl-L-homocysteine + Phosphatidyl-N-methylethanolamine (R02056, EC 2.1.1.17). Catalysed by phosphatidylethanolamine/phosphatidyl-N-methylethanolamine N-methyltransferase: LV780_11135.
(2) Phosphatidyl-N-methylethanolamine => Phosphatidyl-N-dimethylethanolamine. S-Adenosyl-L-methionine + Phosphatidyl-N-methylethanolamine <=> S-Adenosyl-L-homocysteine + Phosphatidyl-N-dimethylethanolamine (R03424, EC 2.1.1.71). Catalysed by phosphatidylethanolamine/phosphatidyl-N-methylethanolamine N-methyltransferase: LV780_11135.
(3) Phosphatidyl-N-dimethylethanolamine => Phosphatidylcholine. S-Adenosyl-L-methionine + Phosphatidyl-N-dimethylethanolamine <=> S-Adenosyl-L-homocysteine + Phosphatidylcholine (R01320, EC 2.1.1.71). Catalysed by phosphatidylethanolamine/phosphatidyl-N-methylethanolamine N-methyltransferase: LV780_11135.

Reaction sequence 2:
(1) Phosphatidate => CDP-diacylglycerol. CTP + Phosphatidate <=> Diphosphate + CDP-diacylglycerol (R01799, EC 2.7.7.41). Catalysed by phosphatidate cytidylyltransferase: LV780_09655.
(2) CDP-diacylglycerol => Phosphatidylserine. CDP-diacylglycerol + L-Serine <=> CMP + Phosphatidylserine (R01800, EC 2.7.8.8). Catalysed by CDP-diacylglycerol---serine O-phosphatidyltransferase: pssA (LV780_11130).
(3) Phosphatidylserine => Phosphatidylethanolamine. Phosphatidylserine <=> Phosphatidylethanolamine + CO2 (R02055, EC 4.1.1.65). Catalysed by phosphatidylserine decarboxylase: LV780_11125.

Further reactions:
* Phosphatidylcholine => Phosphatidate. Phosphatidylcholine + H2O <=> Phosphatidate + Choline (R01310, EC 3.1.4.4). Catalysed by phospholipase D1/2: LV780_07720.
* 1,2-Diacyl-sn-glycerol => Diacylglycerylhomoserine. 1,2-Diacyl-sn-glycerol + S-Adenosyl-L-methionine <=> Diacylglycerylhomoserine + 5'-Methylthioadenosine (R09072). Catalysed by S-adenosylmethionine-diacylglycerol 3-amino-3-carboxypropyl transferase: LV780_17665.
* Diacylglycerylhomoserine => Diacylglyceryl-N,N,N-trimethylhomoserine. Diacylglycerylhomoserine + 3 S-Adenosyl-L-methionine <=> Diacylglyceryl-N,N,N-trimethylhomoserine + 3 S-Adenosyl-L-homocysteine (R09073). Catalysed by S-adenosylmethionine-diacylgycerolhomoserine-N-methlytransferase: LV780_17670.
* sn-Glycerol 3-phosphate <=> Glycerone phosphate. sn-Glycerol 3-phosphate + NAD+ <=> Glycerone phosphate + NADH + H+ (R00842, EC 1.1.1.94). Catalysed by glycerol-3-phosphate dehydrogenase (NAD(P)+): LV780_13315.
* 1-Acyl-sn-glycerol 3-phosphate => Phosphatidate. Phosphatidate + CoA <=> 1-Acyl-sn-glycerol 3-phosphate + Acyl-CoA (R02241, EC 2.3.1.51). Catalysed by 1-acyl-sn-glycerol-3-phosphate acyltransferase: LV780_11205.
* sn-Glycerol 3-phosphate <=> Glycerone phosphate. sn-Glycerol 3-phosphate + NADP+ <=> Glycerone phosphate + NADPH + H+ (R00844, EC 1.1.1.94). Catalysed by glycerol-3-phosphate dehydrogenase (NAD(P)+): LV780_13315.
* sn-Glycerol 3-phosphate <=> Glycerone phosphate. sn-Glycerol 3-phosphate + FAD <=> Glycerone phosphate + FADH2 (R00848, EC 1.1.5.3). Catalysed by glycerol-3-phosphate dehydrogenase: glpD (LV780_05675).
* sn-Glycerol 3-phosphate => 1-Acyl-sn-glycerol 3-phosphate. Acyl phosphate + sn-Glycerol 3-phosphate <=> 1-Acyl-sn-glycerol 3-phosphate + Orthophosphate (R12241, EC 2.3.1.275). Catalysed by acyl phosphate:glycerol-3-phosphate acyltransferase: plsY (LV780_00915).
* Phosphatidylethanolamine => Phosphatidate. Phosphatidylethanolamine + H2O <=> Ethanolamine + Phosphatidate (R02051, EC 3.1.4.4). Catalysed by phospholipase D1/2: LV780_07720.
* CDP-diacylglycerol => Phosphatidylglycerophosphate. CDP-diacylglycerol + sn-Glycerol 3-phosphate <=> CMP + Phosphatidylglycerophosphate (R01801, EC 2.7.8.5). Catalysed by CDP-diacylglycerol---glycerol-3-phosphate 3-phosphatidyltransferase: pgsA (LV780_13645).
* Phosphatidylglycerophosphate => Phosphatidylglycerol. Phosphatidylglycerophosphate + H2O <=> Phosphatidylglycerol + Orthophosphate (R02029, EC 3.1.3.27). Catalysed by phosphatidylglycerophosphatase A: LV780_06655.
* CDP-diacylglycerol + Phosphatidylglycerol => Cardiolipin. Phosphatidylglycerol + CDP-diacylglycerol <=> Cardiolipin + CMP (R02030, EC 2.7.8.41). Catalysed by cardiolipin synthase (CMP-forming): pgsA.
* Phosphatidylglycerol => Cardiolipin. Phosphatidylglycerol + Phosphatidylethanolamine <=> Cardiolipin + Ethanolamine (R11062, EC 2.7.8.-). Catalysed by cardiolipin synthase C: LV780_10910.
* CDP-diacylglycerol => Phosphatidylcholine. CDP-diacylglycerol + Choline <=> CMP + Phosphatidylcholine (R05794, EC 2.7.8.24). Catalysed by phosphatidylcholine synthase: LV780_02180.

Other genes on the map:
* LV780_07070: alpha/beta hydrolase [K01048; EC 3.1.1.5]

The pathway described above: Glycerophospholipid metabolism - Cereibacter azotoformans
KEGG pathway cazt00564
Class: Metabolism > Lipid metabolism

Modules complete in this genome:
* Phosphatidylcholine (PC) biosynthesis, PE => PC (M00091)
* Phosphatidylethanolamine (PE) biosynthesis, PA => PS => PE (M00093)
